One subsystem of EMBL GEMs Mariniblastus fucicola FC18, a genome-scale metabolic model of Mariniblastus fucicola FC18: 3 reactions and 2 genes.
The model file names no subsystems; reactions are grouped by the subsystem or pathway that their identifiers have in BiGG, VMH, KEGG or MetaCyc, so a group may be only a fragment of its pathway.

1. Decaprenyl synthase, EC 2.5.1.91
   Farnesyl diphosphate + 7 Isopentenyl diphosphate => 7 Diphosphate + All trans Decaprenyl diphosphate  (cytosol)
   Genes: WP_075082205.1

2. Undecaprenyl-diphosphate synthase
   Isopentenyl diphosphate + All trans Decaprenyl diphosphate => Diphosphate + Undecaprenyl diphosphate  (cytosol)
   Genes: WP_075082205.1

3. 2C-methyl-D-erythritol 2,4 cyclodiphosphate dehydratase
   2-C-methyl-D-erythritol 2,4-cyclodiphosphate + H+ => 1-hydroxy-2-methyl-2-(E)-butenyl 4-diphosphate + H2O  (cytosol)
   Genes: WP_084417351.1

Subsystem: Polyprenyl Metabolism